Pyrimidine catabolism in Bacillus badius SGD V 25
Subsystem of EMBL GEMs Bacillus badius SGD V 25, a genome-scale metabolic model of Bacillus badius SGD V 25. It holds 3 reactions and 2 genes.
The model file names no subsystems; reactions are grouped by the subsystem or pathway that their identifiers have in BiGG, VMH, KEGG or MetaCyc, so a group may be only a fragment of its pathway.

1. Dihydropyrimidinase (5,6-dihydrouracil), EC 3.5.2.2
   5,6-dihydrouracil + H2O -> H+ + N-Carbamoyl-beta-alanine  (cytosol)

2. B-ureidopropionase, EC 3.5.1.6
   2 H+ + H2O + N-Carbamoyl-beta-alanine -> Beta-Alanine + CO2 + Ammonium  (cytosol)
   Genes: B1A98_RS00335

3. Dihydrouracil dehydrogenase (NADP), EC 1.3.1.2
   5,6-dihydrouracil + NADP+ <-> H+ + NADPH + Uracil  (cytosol)
   Genes: preA